Organism: Mucilaginibacter terrigena. Proteins placed by automatic annotation (unreviewed entries).

Sub-pathway: D-glyceraldehyde 3-phosphate and glycerone phosphate from D-glucose
Step 2 of 4: glucose-6-phosphate isomerase (EC 5.3.1.9). Genes: pgi (EWM62_15750, A0A4Q5LIJ2)
  alpha-D-glucose 6-phosphate = beta-D-fructose 6-phosphate [RHEA:11816]
Step 3 of 4: 6-phosphofructokinase (EC 2.7.1.11). Genes: pfkA (EWM62_13720, A0A4Q5LL45), pfkA (EWM62_04930, A0A4Q5LPG8)
  beta-D-fructose 6-phosphate + ATP = beta-D-fructose 1,6-bisphosphate + ADP + H(+) [RHEA:16109]
Step 4 of 4: fructose-bisphosphate aldolase (EC 4.1.2.13). Genes: fbaA (EWM62_10345, A0A4Q5LN86)
  beta-D-fructose 1,6-bisphosphate = D-glyceraldehyde 3-phosphate + dihydroxyacetone phosphate [RHEA:14729]

Sub-pathway: D-glyceraldehyde 3-phosphate from glycerone phosphate
Step 1 of 1: triose-phosphate isomerase (EC 5.3.1.1). Genes: tpiA (EWM62_06035, A0A4Q5LPZ9)
  D-glyceraldehyde 3-phosphate = dihydroxyacetone phosphate [RHEA:18585]

Sub-pathway: pyruvate from D-glyceraldehyde 3-phosphate
Step 2 of 5: phosphoglycerate kinase (EC 2.7.2.3). Genes: pgk (EWM62_11485, A0A4Q5LMG8)
  (2R)-3-phosphoglycerate + ATP = (2R)-3-phospho-glyceroyl phosphate + ADP [RHEA:14801]
Step 3 of 5: phosphoglycerate mutase (2,3-diphosphoglycerate-dependent) (EC 5.4.2.11); phosphoglycerate mutase (2,3-diphosphoglycerate-independent) (EC 5.4.2.12). Genes: gpmI (EWM62_04090, A0A4Q5LPA8), gpmA (EWM62_02170, A0A4Q5LS96)
  (2R)-2-phosphoglycerate = (2R)-3-phosphoglycerate [RHEA:15901]
Step 4 of 5: phosphopyruvate hydratase (EC 4.2.1.11). Genes: eno (EWM62_09165, A0A4Q5LNA1)
  (2R)-2-phosphoglycerate = phosphoenolpyruvate + H2O [RHEA:10164]
Step 5 of 5: pyruvate kinase (EC 2.7.1.40). Genes: pyk (EWM62_17155, A0A4Q5LHJ5)
  pyruvate + ATP = phosphoenolpyruvate + ADP + H(+) [RHEA:18157]

Pathway: glycolysis (carbohydrate degradation) in Mucilaginibacter terrigena.
